# Cornified envelope formation - Drepanopeziza brunnea
KEGG pathway mbe04382
Organism: Drepanopeziza brunnea (Eukaryotes > Fungi > Ascomycetes > Leotiomycetes)
The steps and any description are KEGG's general ones. This genome's genes are matched to them by orthology.
Class: Organismal Systems > Development and regeneration

Genes:
  MBM_02845: serine palmitoyltransferase 2 [K00654; EC 2.3.1.50]
  MBM_07421: aminotransferase class I and II [K00654; EC 2.3.1.50]
  MBM_02729: ceramide glucosyltransferase [K00720; EC 2.4.1.80]
  MBM_07492: peptidase C1-like family protein [K01372; EC 3.4.22.40]
  MBM_02149: protein phosphatase PP2A regulatory subunit A [K03456]
  MBM_04348: protein phosphatase 2A regulatory B subunit [K04354]
  MBM_01984: serine/threonine-protein phosphatase pp2a catalytic subunit [K04382; EC 3.1.3.16]
  MBM_03708: short chain dehydrogenase [K04708; EC 1.1.1.102]
  MBM_01675: epoxide hydrolase [K08726; EC 3.3.2.10, 3.1.3.76]
  MBM_08747: epoxide hydrolase [K08726; EC 3.3.2.10, 3.1.3.76]
  MBM_00283: bifunctional fatty acid transporter and acyl-CoA synthetase [K08745; EC 6.2.1.-]
  MBM_02116: protein phosphatase 2A regulatory B subunit [K11584]
